Phosphatidylserine biosynthesis in Cochlearius cochlearius

Class: Phospholipid metabolism. Proteins placed by automatic annotation (unreviewed entries).

Member: L-serine-phosphatidylethanolamine phosphatidyltransferase (EC 2.7.8.29). Genes: Ptdss1_1 (COCCOC_R09705, A0A7K8PWF8)
  a 1,2-diacyl-sn-glycero-3-phosphoethanolamine + L-serine = a 1,2-diacyl-sn-glycero-3-phospho-L-serine + ethanolamine [RHEA:27606]
  1-octadecanoyl-2-(5Z,8Z,11Z,14Z)-eicosatetraenoyl-sn-glycero-3-phosphoethanolamine + L-serine = 1-octadecanoyl-2-(5Z,8Z,11Z,14Z)-eicosatetraenoyl-sn-glycero-3-phosphoserine + ethanolamine [RHEA:41500]
  1-(1Z-octadecenyl)-2-(9Z-octadecenoyl)-sn-glycero-3-phosphoethanolamine + L-serine = 1-(1Z-octadecenyl)-2-(9Z-octadecenoyl)-sn-glycero-3-phospho-L-serine + ethanolamine [RHEA:41600]
  1-(1Z-octadecenyl)-2-(4Z,7Z,10Z,13Z,16Z,19Z-docosahexaenoyl)-sn-glycero-3-phosphoethanolamine + L-serine = 1-(1Z-octadecenyl)-2-(4Z,7Z,10Z,13Z,16Z,19Z-docosahexaenoyl)-sn-glycero-3-phospho-L-serine + ethanolamine [RHEA:41496]
  1-octadecanoyl-2-(9Z-octadecenoyl)-sn-glycero-3-phosphoethanolamine + L-serine = 1-octadecanoyl-2-(9Z-octadecenoyl)-sn-glycero-3-phospho-L-serine + ethanolamine [RHEA:40795]
  1-hexadecanoyl-2-(9Z-octadecenoyl)-sn-glycero-3-phosphoethanolamine + L-serine = 1-hexadecanoyl-2-(9Z-octadecenoyl)-sn-glycero-3-phospho-L-serine + ethanolamine [RHEA:41484]
  1-hexadecanoyl-2-(4Z,7Z,10Z,13Z,16Z,19Z-docosahexaenoyl)-sn-glycero-3-phosphoethanolamine + L-serine = 1-hexadecanoyl-2-(4Z,7Z,10Z,13Z,16Z,19Z-docosahexaenoyl)-sn-glycero-3-phosphoserine + ethanolamine [RHEA:41488]
  1-octadecanoyl-2-(4Z,7Z,10Z,13Z,16Z,19Z-docosahexaenoyl)-sn-glycero-3-phosphoethanolamine + L-serine = 1-octadecanoyl-2-(4Z,7Z,10Z,13Z,16Z,19Z-docosahexaenoyl)-sn-glycero-3-phosphoserine + ethanolamine [RHEA:41492]
  1-(1Z-octadecenyl)-2-(5Z,8Z,11Z,14Z- eicosatetraenoyl)-sn-glycero-3-phosphoethanolamine + L-serine = 1-(1Z-octadecenyl)-2-(5Z,8Z,11Z,14Z-eicosatetraenoyl)-sn-glycero-3-phospho-L-serine + ethanolamine [RHEA:41604]
Member: L-serine-phosphatidylethanolamine phosphatidyltransferase (EC 2.7.8.29). Genes: Ptdss1_0 (COCCOC_R05710, A0A7K8PW34)
  a 1,2-diacyl-sn-glycero-3-phosphoethanolamine + L-serine = a 1,2-diacyl-sn-glycero-3-phospho-L-serine + ethanolamine [RHEA:27606]
  a 1,2-diacyl-sn-glycero-3-phosphocholine + L-serine = a 1,2-diacyl-sn-glycero-3-phospho-L-serine + choline [RHEA:45088]
